Protein lipoylation via exogenous pathway in Ornithinibacillus halophilus

Class: Protein modification. Proteins placed by automatic annotation (unreviewed entries).

Sub-pathway: protein N(6)-(lipoyl)lysine from lipoate
Step 1 of 2: lipoate--protein ligase (EC 6.3.1.20). Genes: SAMN05216225_105610 (A0A1M5MAT2)
  L-lysyl-[lipoyl-carrier protein] + (R)-lipoate + ATP = N(6)-[(R)-lipoyl]-L-lysyl-[lipoyl-carrier protein] + AMP + diphosphate + H(+) [RHEA:49288]
